A KEGG organism pathway
Organism: Neobacillus oceani (Prokaryotes > Bacteria > Bacilli > Neobacillus)
Derived from the reference map by orthology, which does not show that the pathway is active here.
Only part of this genome's gene assignments is listed here.

Genes
* rpoB (V1499_00705): DNA-directed RNA polymerase subunit beta [K03043; EC 2.7.7.6]
* rpoC (V1499_00710): DNA-directed RNA polymerase subunit beta' [K03046; EC 2.7.7.6]
* rpoE (V1499_21780): DNA-directed RNA polymerase subunit delta [K03048]
* rpoZ (V1499_09120): DNA-directed RNA polymerase subunit omega [K03060; EC 2.7.7.6]

This pathway is RNA polymerase - Neobacillus oceani.
KEGG pathway noce03020
Class: Genetic Information Processing > Transcription
